N-acetylneuraminate degradation in Anaerovibrio slackiae

Class: Amino-sugar metabolism. Proteins placed by automatic annotation (unreviewed entries).

Sub-pathway: D-fructose 6-phosphate from N-acetylneuraminate
Step 3 of 5: N-acylglucosamine-6-phosphate 2-epimerase (EC 5.1.3.9). Genes: nanE (FYJ84_13055, A0A6I2ULN6)
  an N-acyl-D-glucosamine 6-phosphate = an N-acyl-D-mannosamine 6-phosphate [RHEA:23932]
Step 5 of 5: glucosamine-6-phosphate deaminase (EC 3.5.99.6). Genes: nagB (FYJ84_13025, A0A6I2UMB3)
  alpha-D-glucosamine 6-phosphate + H2O = beta-D-fructose 6-phosphate + NH4(+) [RHEA:12172]
